XMP biosynthesis via de novo pathway in Cryobacterium frigoriphilum

Class: Purine metabolism. Proteins placed by automatic annotation (unreviewed entries).

Sub-pathway: XMP from IMP
Step 1 of 1: IMP dehydrogenase (EC 1.1.1.205). Genes: guaB (E3T55_07380, A0A4R9A419)
  IMP + NAD(+) + H2O = XMP + NADH + H(+) [RHEA:11708]
